Organism: Bifidobacterium merycicum. Proteins placed by automatic annotation (unreviewed entries).

Sub-pathway: D-alanine from L-alanine
Step 1 of 1: alanine racemase (EC 5.1.1.1). Genes: BMERY_1889 (A0A087BHS2)
  L-alanine = D-alanine [RHEA:20249]

Pathway: D-alanine biosynthesis (amino-acid biosynthesis) in Bifidobacterium merycicum.
